Biotin biosynthesis in Anaeromicropila herbilytica TB5

Genome GCF_016591975.1 (Clostridia); 4 of 8 orthologous groups present.

- UbiE, Ubiquinone/menaquinone biosynthesis C-methylase UbiE/MenG (COG2226): bsdtb5_RS01785 (WP_271714342.1, 225 aa), bsdtb5_RS01975 (WP_271714378.1, 269 aa), bsdtb5_RS02060 (WP_271714395.1, 342 aa), bsdtb5_RS02360 (WP_271714451.1, 217 aa), bsdtb5_RS07570 (WP_271715424.1, 206 aa), bsdtb5_RS10375 (WP_271715944.1, 207 aa), bsdtb5_RS10715 (WP_271716010.1, 219 aa), bsdtb5_RS10905 (WP_271712013.1, 201 aa), bsdtb5_RS11150 (WP_271712058.1, 357 aa), bsdtb5_RS11325 (WP_271712093.1, 220 aa), bsdtb5_RS11410 (WP_271712110.1, 264 aa), bsdtb5_RS13000 (WP_271712413.1, 397 aa), bsdtb5_RS14875 (WP_271712765.1, 260 aa), bsdtb5_RS15900 (WP_271712954.1, 255 aa), bsdtb5_RS20035 (WP_271716152.1, 216 aa)
- CypX, Cytochrome P450 (COG2124; EC 1.14.14.46): bsdtb5_RS08790 (WP_271715650.1, 420 aa)
- BioB, Biotin synthase (COG0502; EC 2.8.1.6): bsdtb5_RS10135 (WP_271716087.1, 337 aa)
- BirA2, Biotin-protein ligase (COG0340; EC 6.3.4.15): bsdtb5_RS05140 (WP_271714965.1, 328 aa)
Not found in this genome: BioW (COG1424), BioF (COG0156), BioA (COG0161), BioD (COG0132)
